Siroheme biosynthesis in Streptomyces qinzhouensis

Class: Porphyrin-containing compound metabolism. Proteins placed by automatic annotation (unreviewed entries).

Sub-pathway: sirohydrochlorin from precorrin-2
Step 1 of 1: precorrin-2 dehydrogenase (EC 1.3.1.76). Genes: cobA (FQU76_04555, A0A5B8JEQ1)
  precorrin-2 + NAD(+) = sirohydrochlorin + NADH + 2 H(+) [RHEA:15613]
